# RNA processing > organelle machinery > pre-RNA splicing > plastidial RNA splicing > splicing factor (CRR16)

Organism: Glycine max
Source: MapMan bin assignment (MapMan store resource 533)

Genes assigned to this bin (2):
- LOC100777139 (pentatricopeptide repeat-containing protein At1g02150)
- LOC100780408 (pentatricopeptide repeat-containing protein At1g02150)

Identifier: 16.6.1.1.17
Parent bin: RNA processing > organelle machinery > pre-RNA splicing > plastidial RNA splicing
